One subsystem of EMBL GEMs Paracoccus solventivorans DSM 6637, a genome-scale metabolic model of Paracoccus solventivorans DSM 6637: 10 reactions and 7 genes.
The model file names no subsystems; reactions are grouped by the subsystem or pathway that their identifiers have in BiGG, VMH, KEGG or MetaCyc, so a group may be only a fragment of its pathway.

1. Arginase, EC 3.5.3.1
   L-Arginine + H2O => Urea + L Ornithine  (cytosol)
   Genes: WP_073065727.1

2. Ornithine carbamoyltransferase, EC 2.1.3.3
   Carbamoyl phosphate + L Ornithine <=> L-Citrulline + H+ + Phosphate  (cytosol)
   Genes: WP_073065724.1

3. Dihydroxy acid dehydratase  2 3 dihydroxy 3 methylpentanoate
   (R)-2,3-Dihydroxy-3-methylpentanoate => H2O + R 2 Oxo 3 methylpentanoate  (cytosol)
   Genes: WP_073065160.1

4. Isoleucine dehydrogenase, EC 1.4.1.20, 1.4.1.9
   H2O + L-Isoleucine + NAD+ <=> H+ + NADH + Ammonium + R 2 Oxo 3 methylpentanoate  (cytosol)

5. Gamma glutamyltransferase, EC 3.4.19, 3.4.19.13
   Reduced glutathione + H2O <=> Cys-Gly + L-Glutamate  (extracellular space)
   Genes: WP_073066626.1

6. Imidazoleglycerol phosphate dehydratase, EC 4.2.1.19
   D-erythro-1-(Imidazol-4-yl)glycerol 3-phosphate + H+ => H2O + 3-(Imidazol-4-yl)-2-oxopropyl phosphate  (cytosol)
   Genes: WP_073060624.1

7. Histidinol phosphate transaminase, EC 2.6.1.9
   L-Glutamate + 3-(Imidazol-4-yl)-2-oxopropyl phosphate => 2-Oxoglutarate + H+ + L-Histidinol phosphate  (cytosol)
   Genes: WP_073064186.1

8. 5 deoxyribos 5 ylhomocysteinase, EC 4.4.1.21
   H2O + S-Ribosyl-L-homocysteine => L-Homocysteine + D-Ribose  (cytosol)

9. L methionine R oxide reductase  trdrd
   Reduced thioredoxin + L methionine R oxide => H2O + L-Methionine + Oxidized thioredoxin  (cytosol)
   Genes: WP_073066308.1

10. L methionine R oxide  H2O2
   Hydrogen peroxide + L-Methionine => H2O + L methionine R oxide  (cytosol)
   Genes: WP_073066308.1

Subsystem: Amino acids and related molecules